Upstream protein: Tbc1d4
Organism: Mus musculus (translated from human by orthology)
Modification: phosphorylation
Evidence: text mining, prediction, high-throughput screens or automatic expansion of pathway diagrams; not curated as such by hand; the effect may be indirect

Proteins and sites reported downstream:
Akt1: Ser473 [REACH; PMID 25685986]
Tbc1d4: Thr649 [REACH; PMID 24101676]